Sulfur metabolism in Photobacterium halotolerans DSM 18316
Subsystem of EMBL GEMs Photobacterium halotolerans DSM 18316, a genome-scale metabolic model of Photobacterium halotolerans DSM 18316. It holds 3 reactions and 4 genes.
The model file names no subsystems; reactions are grouped by the subsystem or pathway that their identifiers have in BiGG, VMH, KEGG or MetaCyc, so a group may be only a fragment of its pathway.

reaction | equation | compartment | EC | gene rule | PMID
Aminoacetaldehyde oxidation | Aminoacetaldehyde + H2O + Nicotinamide adenine dinucleotide -> Glycine + 2 H+ + Nicotinamide adenine dinucleotide - reduced | cytosol | - | WP_027252259.1 or WP_027253297.1 | -
Metanesulfonate reductase  NADPH2 | 3 H2O + 3 Nicotinamide adenine dinucleotide phosphate + Methanethiol <-> 4 H+ + Methanesulfonate + 3 Nicotinamide adenine dinucleotide phosphate - reduced | cytosol | 1.8.2.2 | - | -
Sulfite reductase (NADPH2) | 5 H+ + 3 Nicotinamide adenine dinucleotide phosphate - reduced + Sulfite -> 3 H2O + Hydrogen sulfide + 3 Nicotinamide adenine dinucleotide phosphate | cytosol | 1.8.1.2 | WP_027254027.1 and WP_027254028.1 | -